EMBL GEMs Verrucomicrobium spinosum DSM 4136 JCM 18804: Amino acids and related molecules
Organism: Verrucomicrobium spinosum DSM 4136 JCM 18804
13 reactions and 9 genes.
The model file names no subsystems; reactions are grouped by the subsystem or pathway that their identifiers have in BiGG, VMH, KEGG or MetaCyc, so a group may be only a fragment of its pathway.

- (R)-2,3-Dihydroxy-3-methylpentanoate => H2O + R 2 Oxo 3 methylpentanoate in the cytosol. Dihydroxy acid dehydratase  2 3 dihydroxy 3 methylpentanoate, encoded by WP_009965633.1.
- H2O + L-Isoleucine + NAD+ <=> H+ + NADH + Ammonium + R 2 Oxo 3 methylpentanoate in the cytosol. Isoleucine dehydrogenase (EC 1.4.1.20, 1.4.1.9), encoded by WP_009961088.1.
- L-Glutamine + 5-[(5-phospho-1-deoxyribulos-1-ylamino)methylideneamino]-1-(5-phosphoribosyl)imidazole-4-carboxamide => 5-Amino-1-(5-Phospho-D-ribosyl)imidazole-4-carboxamide + D-erythro-1-(Imidazol-4-yl)glycerol 3-phosphate + L-Glutamate + 2 H+ in the cytosol. Imidazole glycerol 3 phosphate synthase (EC 2.4.2.-, 4.1.3.-, 4.3.2.), encoded by WP_009958765.1.
- D-erythro-1-(Imidazol-4-yl)glycerol 3-phosphate + H+ => H2O + 3-(Imidazol-4-yl)-2-oxopropyl phosphate in the cytosol. Imidazoleglycerol phosphate dehydratase (EC 4.2.1.19), encoded by WP_009962117.1.
- L-Glutamate + 3-(Imidazol-4-yl)-2-oxopropyl phosphate => 2-Oxoglutarate + H+ + L-Histidinol phosphate in the cytosol. Histidinol phosphate transaminase (EC 2.6.1.9), encoded by WP_009962446.1.
- Carbamoyl phosphate + L Ornithine <=> L-Citrulline + H+ + Phosphate in the cytosol. Ornithine carbamoyltransferase (EC 2.1.3.3), encoded by WP_009960527.1.
- L-Cysteate => CO2 + Taurine in the cytosol. Sulfinoalanine decarboxylase (EC 4.1.1.15, 4.1.1.29), no gene assigned.
- L-Cysteine + H2O => H+ + Hydrogen sulfide + Ammonium + Pyruvate in the cytosol. Tryptophanase  L cysteine (EC 4.4.1.1, 4.4.1.28, 4.4.1.8), encoded by WP_009960823.1.
- L-Aspartate + 2-keto-4-methylthiobutyrate => L-Methionine + Oxaloacetate in the cytosol. 2 keto 4 methylthiobutyrate transamination, no gene assigned.
- Hydrogen peroxide + L-Methionine => H2O + L methionine R oxide in the cytosol. L methionine R oxide  H2O2, encoded by WP_081452866.1.
- Reduced thioredoxin + L methionine R oxide => H2O + L-Methionine + Oxidized thioredoxin in the cytosol. L methionine R oxide reductase  trdrd, encoded by WP_081452866.1.
- Hydrogen peroxide + L-Methionine => H2O + L Methionine S oxide in the cytosol. L methionine S oxide reductase  H2O2, encoded by WP_009965933.1.
- Reduced thioredoxin + L Methionine S oxide => H2O + L-Methionine + Oxidized thioredoxin in the cytosol. L methionine S oxide reductase  trdrd (EC 1.8.4.13, 1.8.4.14), encoded by WP_009965933.1.